Organism: Struthidea cinerea. Proteins placed by automatic annotation (unreviewed entries).

Member: succinate-semialdehyde dehydrogenase (NAD(+)) (EC 1.2.1.24); succinate-semialdehyde dehydrogenase [NAD(P)(+)] (EC 1.2.1.16). Genes: Aldh5a1 (STRCIN_R01120, A0A7K8EVM1)
  succinate semialdehyde + NAD(+) + H2O = succinate + NADH + 2 H(+) [RHEA:13217]

Pathway: 4-aminobutanoate degradation (amino-acid degradation) in Struthidea cinerea.
